Glyoxylate and dicarboxylate metabolism - Microbacterium invictum
KEGG pathway minv00630
Organism: Microbacterium invictum (Prokaryotes > Bacteria > Actinomycetota > Microbacterium)
Projected from a reference pathway through KEGG orthologs, so not all of it need apply to this organism.
Class: Metabolism > Carbohydrate metabolism

Glyoxylate cycle (module M00012, complete in this genome)
1) Acetyl-CoA + Oxaloacetate <=> Citrate. Citrate + CoA <=> Acetyl-CoA + H2O + Oxaloacetate (R00351, EC 2.3.3.1, 2.3.3.5). Catalysed by citrate synthase: T9R20_07560; 2-methylcitrate synthase: T9R20_02760.
2) Citrate <=> cis-Aconitate. Citrate <=> cis-Aconitate + H2O (R01325, EC 4.2.1.3). Catalysed by aconitate hydratase A / 2-methylisocitrate dehydratase: T9R20_09995.
3) cis-Aconitate <=> Isocitrate. Isocitrate <=> cis-Aconitate + H2O (R01900, EC 4.2.1.3). Catalysed by aconitate hydratase A / 2-methylisocitrate dehydratase: T9R20_09995.
4) Isocitrate => Glyoxylate. Isocitrate <=> Succinate + Glyoxylate (R00479, EC 4.1.3.1). Catalysed by isocitrate/methylisocitrate lyase: aceA (T9R20_05200).
5) Acetyl-CoA + Glyoxylate <=> (S)-Malate. (S)-Malate + CoA <=> Acetyl-CoA + H2O + Glyoxylate (R00472, EC 2.3.3.9). Catalysed by malate synthase: aceB (T9R20_05195).
6) (S)-Malate <=> Oxaloacetate. (S)-Malate + NAD+ <=> Oxaloacetate + NADH + H+ (R00342, EC 1.1.1.37). Catalysed by malate dehydrogenase: T9R20_01205.

Further reactions
- Acetyl-CoA => Acetoacetyl-CoA. 2 Acetyl-CoA <=> CoA + Acetoacetyl-CoA (R00238, EC 2.3.1.9). Catalysed by acetyl-CoA C-acetyltransferase: T9R20_08055.
- Propanoyl-CoA => (S)-Methylmalonyl-CoA. ATP + Propanoyl-CoA + HCO3- <=> ADP + Orthophosphate + (S)-Methylmalonyl-CoA (R01859, EC 6.4.1.3). Catalysed by acetyl-CoA/propionyl-CoA/long-chain acyl-CoA carboxylase, biotin carboxylase, biotin carboxyl carrier protein: T9R20_12450; propionyl-CoA/long-chain acyl-CoA carboxylase carboxyl transferase subunit: T9R20_12415.
- 2-Phosphoglycolate => Glycolate. 2-Phosphoglycolate + H2O <=> Glycolate + Orthophosphate (R01334, EC 3.1.3.18). Catalysed by phosphoglycolate phosphatase: T9R20_00200.
- Glycolate + Oxygen <=> Glyoxylate + Hydrogen peroxide (R00475, EC 1.1.3.15). Catalysed by glycolate dehydrogenase FAD-linked subunit: T9R20_12845.
- Glycine => L-Serine. 5,10-Methylenetetrahydrofolate + Glycine + H2O <=> Tetrahydrofolate + L-Serine (R00945, EC 2.1.2.1). Catalysed by glycine hydroxymethyltransferase: glyA (T9R20_12800).
- Glycine => Ammonia. Glycine + Tetrahydrofolate + NAD+ <=> 5,10-Methylenetetrahydrofolate + Ammonia + CO2 + NADH + H+ (R01221, EC 1.4.1.27). Catalysed by glycine cleavage system P protein (glycine dehydrogenase): gcvP (T9R20_07480); dihydrolipoyl dehydrogenase: lpdA (T9R20_09335), lpdA (T9R20_10905); glycine cleavage system T protein (aminomethyltransferase): T9R20_07470; glycine cleavage system H protein: gcvH (T9R20_07475).
- Oxalate => Formate. Oxalate <=> Formate + CO2 (R00522, EC 4.1.1.2). Catalysed by oxalate decarboxylase: T9R20_09850.
- 2-Oxoglutarate + Glyoxylate => 2-Hydroxy-3-oxoadipate. 2-Hydroxy-3-oxoadipate + CO2 <=> 2-Oxoglutarate + Glyoxylate (R00474, EC 2.2.1.5). Catalysed by multifunctional 2-oxoglutarate metabolism enzyme: T9R20_12060.
- Glycolate => Glyoxylate. Glycolate + Acceptor <=> Glyoxylate + Reduced acceptor (R00476, EC 1.1.99.14). Catalysed by glycolate dehydrogenase FAD-linked subunit: T9R20_12845.
- L-Glutamate => L-Glutamine. ATP + L-Glutamate + Ammonia <=> ADP + Orthophosphate + L-Glutamine (R00253, EC 6.3.1.2). Catalysed by glutamine synthetase: T9R20_01525, glnA (T9R20_09275), glnA (T9R20_09310).
- Hydroxypyruvate <=> 2-Hydroxy-3-oxopropanoate (R01394, EC 5.3.1.22). Catalysed by hydroxypyruvate isomerase: T9R20_15745.
- D-Glycerate => 2-Phospho-D-glycerate. D-Glycerate + ATP <=> 2-Phospho-D-glycerate + ADP (R08572, EC 2.7.1.165). Catalysed by glycerate 2-kinase: T9R20_01745, T9R20_13390.
- Acetate => Acetyl-CoA. ATP + Acetate + CoA <=> AMP + Diphosphate + Acetyl-CoA (R00235, EC 6.2.1.1). Catalysed by acetyl-CoA synthetase: acs (T9R20_05930), acs (T9R20_09570).
- N-Formylderivatives => Formate. 10-Formyltetrahydrofolate + H2O <=> Formate + Tetrahydrofolate (R00944, EC 3.5.1.10). Catalysed by formyltetrahydrofolate deformylase: purU (T9R20_15945).

Compounds on the reference map, across all species
Oxygen; CO2; Ammonia; Pyruvate; Acetyl-CoA; L-Glutamate; 2-Oxoglutarate; Hydrogen peroxide; Acetate; Oxaloacetate; Glycine; Succinate; Glyoxylate; L-Aspartate; Formate; L-Glutamine; L-Serine; Succinyl-CoA; Propanoyl-CoA; Glycerone phosphate; Butanoyl-CoA; (S)-Malate; Citrate; Glycolate; Hydroxypyruvate; 3-Phospho-D-glycerate; Oxalate; D-Glycerate; Glycolaldehyde; Isocitrate; Oxalyl-CoA; Acetoacetyl-CoA; cis-Aconitate; meso-Tartaric acid; 2-Phospho-D-glycerate; (S)-Methylmalonyl-CoA; Formyl-CoA; Crotonoyl-CoA; Pentanoyl-CoA; (R,R)-Tartaric acid; Dihydroxyfumarate; 2-Phosphoglycolate; 4-Hydroxy-2-oxoglutarate; 2-Hydroxy-3-oxopropanoate; D-Ribulose 1,5-bisphosphate; (R)-Methylmalonyl-CoA; Ethylene glycol; Mesaconate; 3-Ethylmalate; 3-Oxalomalate; 3-Propylmalate; Formyl phosphate; 2-Hydroxy-3-oxoadipate; 2-Hydroxy-3-oxosuccinate; trans-2,3-Epoxysuccinate; (R)-3-Hydroxybutanoyl-CoA; L-threo-3-Methylaspartate; L-Malyl-CoA; Iminoaspartate; L-erythro-3-Methylmalyl-CoA; 2-Methylfumaryl-CoA; N-Formylderivatives; (2S)-Ethylmalonyl-CoA; (2S)-Methylsuccinyl-CoA; D-erythro-3-Hydroxyaspartate; (2R)-Ethylmalonyl-CoA; D-Ribulose 1-phosphate

Modules complete in this genome
- Glyoxylate cycle (M00012)
- Glycine cleavage system (M00621)

Related pathways
- Glycolysis / Gluconeogenesis; Citrate cycle (TCA cycle); Pentose phosphate pathway; Ascorbate and aldarate metabolism; Fatty acid degradation; Purine metabolism; Alanine, aspartate and glutamate metabolism; Glycine, serine and threonine metabolism; Cysteine and methionine metabolism; Pyruvate metabolism; Carbon fixation by Calvin cycle; Vitamin B6 metabolism; Nitrogen metabolism
